A KEGG organism pathway
Organism: Castellaniella sp. MT123 (Prokaryotes > Bacteria > Betaproteobacteria > Castellaniella)
Genes are placed on KEGG's reference pathway by orthology. The organism may not use every step.
Only part of this genome's gene assignments is listed here.

[Reaction sequence 1]
1. Oxaloacetate + Acetyl-CoA <=> Citrate. Citrate + CoA <=> Acetyl-CoA + H2O + Oxaloacetate (R00351, EC 2.3.3.5). Catalysed by 2-methylcitrate synthase: prpC (ABCV34_01665).
2. Citrate <=> Isocitrate. Citrate <=> cis-Aconitate + H2O (R01325, EC 4.2.1.3). Catalysed by aconitate hydratase 2 / 2-methylisocitrate dehydratase: acnB (ABCV34_01645). Then: Isocitrate <=> cis-Aconitate + H2O (R01900, EC 4.2.1.3). Catalysed by aconitate hydratase 2 / 2-methylisocitrate dehydratase: acnB. Alternatively: Citrate <=> Isocitrate (R01324, EC 4.2.1.3). Catalysed by aconitate hydratase 2 / 2-methylisocitrate dehydratase: acnB.
3. Isocitrate => 2-Oxoglutarate. Isocitrate + NADP+ <=> Oxalosuccinate + NADPH + H+ (R01899, EC 1.1.1.42). Catalysed by isocitrate dehydrogenase: icd (ABCV34_07265). Then: Oxalosuccinate <=> 2-Oxoglutarate + CO2 (R00268, EC 1.1.1.42). Catalysed by isocitrate dehydrogenase: icd. Alternatively: Isocitrate + NADP+ <=> 2-Oxoglutarate + CO2 + NADPH + H+ (R00267, EC 1.1.1.42). Catalysed by isocitrate dehydrogenase: icd.

[Reaction sequence 2 (genes listed for only part of it)]
1. 2-Oxoglutarate + Enzyme N6-(lipoyl)lysine => [Dihydrolipoyllysine-residue succinyltransferase] S-succinyldihydrolipoyllysine. Reaction R00621 then R03316 or R01700.
2. [Dihydrolipoyllysine-residue succinyltransferase] S-succinyldihydrolipoyllysine <=> Succinyl-CoA + Enzyme N6-(dihydrolipoyl)lysine. Succinyl-CoA + Enzyme N6-(dihydrolipoyl)lysine <=> CoA + [Dihydrolipoyllysine-residue succinyltransferase] S-succinyldihydrolipoyllysine (R02570, EC 2.3.1.61). Catalysed by 2-oxoglutarate dehydrogenase E2 component (dihydrolipoamide succinyltransferase): odhB (ABCV34_01725).
3. Enzyme N6-(dihydrolipoyl)lysine <=> Enzyme N6-(lipoyl)lysine. Enzyme N6-(dihydrolipoyl)lysine + NAD+ <=> Enzyme N6-(lipoyl)lysine + NADH + H+ (R07618, EC 1.8.1.4). Catalysed by dihydrolipoyl dehydrogenase: lpdA (ABCV34_01730).
4. Succinyl-CoA <=> Succinate. ATP + Succinate + CoA <=> ADP + Orthophosphate + Succinyl-CoA (R00405, EC 6.2.1.5). Catalysed by succinyl-CoA synthetase alpha subunit: sucD (ABCV34_04430); succinyl-CoA synthetase beta subunit: sucC (ABCV34_04435).
5. Succinate <=> Fumarate. Reaction R02164.
6. Fumarate <=> (S)-Malate. (S)-Malate <=> Fumarate + H2O (R01082, EC 4.2.1.2). Catalysed by fumarate hydratase, class II: fumC (ABCV34_03655).
7. (S)-Malate => Oxaloacetate. Reaction R00342 or R00361.

[Reaction sequence 3]
1. Pyruvate + Thiamin diphosphate => 2-(alpha-Hydroxyethyl)thiamine diphosphate. Pyruvate + Thiamin diphosphate <=> 2-(alpha-Hydroxyethyl)thiamine diphosphate + CO2 (R00014, EC 1.2.4.1). Catalysed by pyruvate dehydrogenase E1 component: aceE (ABCV34_04160).
2. 2-(alpha-Hydroxyethyl)thiamine diphosphate + Enzyme N6-(lipoyl)lysine <=> [Dihydrolipoyllysine-residue acetyltransferase] S-acetyldihydrolipoyllysine + Thiamin diphosphate (R03270, EC 1.2.4.1). Catalysed by pyruvate dehydrogenase E1 component: aceE.
3. [Dihydrolipoyllysine-residue acetyltransferase] S-acetyldihydrolipoyllysine <=> Acetyl-CoA + Enzyme N6-(dihydrolipoyl)lysine. Acetyl-CoA + Enzyme N6-(dihydrolipoyl)lysine <=> CoA + [Dihydrolipoyllysine-residue acetyltransferase] S-acetyldihydrolipoyllysine (R02569, EC 2.3.1.12). Catalysed by pyruvate dehydrogenase E2 component (dihydrolipoyllysine-residue acetyltransferase): aceF (ABCV34_04155).
* Alternative to steps 1-3: Pyruvate => Acetyl-CoA. Pyruvate + CoA + NAD+ <=> Acetyl-CoA + CO2 + NADH + H+ (R00209, EC 1.2.1.104). Catalysed by pyruvate dehydrogenase E1 component: aceE; dihydrolipoyl dehydrogenase: lpdA; pyruvate dehydrogenase E2 component (dihydrolipoyllysine-residue acetyltransferase): aceF.
4. Enzyme N6-(dihydrolipoyl)lysine <=> Enzyme N6-(lipoyl)lysine. Reaction R07618 (lpdA), as in step 3 of reaction sequence 2.

The pathway described above: Citrate cycle (TCA cycle) - Castellaniella sp. MT123
KEGG pathway cast00020
Class: Metabolism > Carbohydrate metabolism

[Modules complete in this genome]
* Citrate cycle, first carbon oxidation, oxaloacetate => 2-oxoglutarate (M00010)
* Citrate cycle, second carbon oxidation, 2-oxoglutarate => oxaloacetate (M00011)
* Pyruvate oxidation, pyruvate => acetyl-CoA (M00307)
* Methylcitrate cycle (M00982)
